Path2Models BMID000000142098: Biosynthesis of unsaturated fatty acids
Organism: Mycobacterium liflandii (strain 128FXT)
14 reactions and 16 genes.
The model assigns no subsystems; reactions are grouped by the KEGG pathway of their KEGG reaction, so a group may be only a fragment of its pathway. Arrows are two-way because the pipeline did not curate directions.

1. Acyl-[acyl-carrier-protein],hydrogen-donor:oxygen oxidoreductase, EC 1.14.19.2
   Oleoyl-[acyl-carrier protein] + 2 H2O + an oxidized electron acceptor ⇌ Octadecanoyl-[acyl-carrier protein] + AH2 + dioxygen  (intracellular)
   Genes: MULP_03954 or MULP_04589 or MULP_05089
   KEGG R03370

2. R07765, EC 1.3.1.93
   H(+) + NADH(2-) + (2E)-Octadecenoyl-[acp] ⇌ Octadecanoyl-[acyl-carrier protein] + NAD(+)  (intracellular)
   Genes: MULP_04134
   KEGG R07765

3. steroyl-CoA,hydrogen-donor:oxygen oxidoreductase, EC 1.14.19.1
   2 H(+) + 2 ferrocytochrome b5 + stearoyl-CoA(4-) + dioxygen ⇌ 2 ferricytochrome b5 + 2 H2O + oleoyl-CoA(4-)  (intracellular)
   Genes: MULP_03954 or MULP_04589 or MULP_05089
   KEGG R02222

4. Oleoyl-CoA hydrolase, EC 3.1.2.-, 3.1.2.2, 3.1.2.20
   H2O + oleoyl-CoA(4-) ⇌ H(+) + CoA + oleate  (intracellular)
   Genes: MULP_03058 or MULP_03196
   KEGG R08176

5. R07763, EC 1.1.1.100
   H(+) + 3-Oxostearoyl-[acp] + NADPH ⇌ 3-Hydroxyoctadecanoyl-[acp] + NADP(+)  (intracellular)
   Genes: MULP_00504 or MULP_04198 or MULP_05238 or MULP_05306 or MULP_04134
   KEGG R07763

6. R07764, EC 4.2.1.134
   H2O + (2E)-Octadecenoyl-[acp] ⇌ 3-Hydroxyoctadecanoyl-[acp]  (intracellular)
   Genes: MULP_04134
   KEGG R07764

7. R07759, EC 1.1.1.-, 1.1.1.211, 1.1.1.330
   H(+) + 3-oxooctadecanoyl-CoA(4-) + NADPH ⇌ 3-hydroxyoctadecanoyl-CoA(4-) + NADP(+)  (intracellular)
   Genes: MULP_00504 or MULP_04198 or MULP_05238 or MULP_05306
   KEGG R07759

8. R07762, EC 2.3.1.179, 2.3.1.199, 2.3.1.41
   CO(2) + 3-Oxostearoyl-[acp] + holo-[acyl-carrier protein] ⇌ carboxyacetyl-[acyl-carrier protein] + palmitoyl-[acyl-carrier protein]  (intracellular)
   Genes: MULP_04134
   KEGG R07762

9. R07950, EC 1.3.3.6
   FAD + (6Z,9Z,12Z,15Z,18Z)-Tetracosapentaenoyl-CoA ⇌ FADH2 + (2E,6Z,9Z,12Z,15Z,18Z)-Tetracosahexa-2,6,9,12,15,18-enoyl-CoA  (intracellular)
   Genes: MULP_03874
   KEGG R07950

10. R07951, EC 4.2.1.-
   H2O + (2E,6Z,9Z,12Z,15Z,18Z)-Tetracosahexa-2,6,9,12,15,18-enoyl-CoA ⇌ (6Z,9Z,12Z,15Z,18Z)-3-Hydroxytetracosapenta-6,9,12,15,18-enoyl-CoA  (intracellular)
   Genes: MULP_04892
   KEGG R07951

11. Stearoyl-CoA hydrolase, EC 3.1.2.2, 3.1.2.20
   H2O + stearoyl-CoA(4-) ⇌ H(+) + CoA + stearate  (intracellular)
   Genes: MULP_03058 or MULP_03196
   KEGG R08174

12. Palmitoyl-CoA hydrolase, EC 3.1.2.2, 3.1.2.22
   H2O + palmitoyl-CoA ⇌ H(+) + palmitate + CoA  (intracellular)
   Genes: MULP_03058 or MULP_03196 or MULP_01750 or MULP_03082 or MULP_03460 or MULP_05592
   KEGG R01274

13. R07934, EC 1.3.3.6
   FAD + (6Z,9Z,12Z,15Z,18Z,21Z)-Tetracosahexaenoyl-CoA ⇌ FADH2 + (2E,6Z,9Z,12Z,15Z,18Z,21Z)-Tetracosahepta-2,6,9,12,15,18,21-enoyl- CoA  (intracellular)
   Genes: MULP_03874
   KEGG R07934

14. R07935, EC 4.2.1.-, 4.2.1.74
   H2O + (2E,6Z,9Z,12Z,15Z,18Z,21Z)-Tetracosahepta-2,6,9,12,15,18,21-enoyl- CoA ⇌ (6Z,9Z,12Z,15Z,18Z,21Z)-3-Hydroxytetracosahexa-6,9,12,15,18,21- enoyl-CoA  (intracellular)
   Genes: MULP_04892
   KEGG R07935

Genes: MULP_03954, MULP_04589, MULP_05089, MULP_00504, MULP_04198, MULP_05238, MULP_05306, MULP_04134, MULP_04892, MULP_03874, MULP_03058, MULP_03196, MULP_01750, MULP_03082, MULP_03460, MULP_05592